EMBL GEMs Nocardia niigatensis NBRC 100131: Alanine and Aspartate Metabolism
Organism: Nocardia niigatensis NBRC 100131
6 reactions and 10 genes.
The model file names no subsystems; reactions are grouped by the subsystem or pathway that their identifiers have in BiGG, VMH, KEGG or MetaCyc, so a group may be only a fragment of its pathway.

- L-Alanine <-> D-Alanine in the cytosol. Alanine racemase (EC 5.1.1.1), encoded by WP_083868596.1.
- 2-Oxoglutarate + L-Alanine <-> L-Glutamate + Pyruvate in the cytosol. L-alanine transaminase (EC 2.6.1.2), encoded by WP_040858992.1 or WP_040861170.1 or WP_040862296.1.
- 2-Oxoglutarate + L-Aspartate <-> L-Glutamate + Oxaloacetate in the cytosol. Aspartate transaminase (EC 2.6.1.1), encoded by WP_040855763.1 or WP_051151590.1 or WP_085996859.1.
- L-Aspartate + ATP + L-Glutamine + H2O -> AMP + L-Asparagine + L-Glutamate + H+ + Diphosphate in the cytosol. Asparagine synthase (glutamine-hydrolysing) (EC 6.3.5.4), encoded by WP_040863359.1.
- L-Aspartate + H2O + O2 -> Hydrogen peroxide + Ammonium + Oxaloacetate in the cytosol. L-aspartate oxidase (EC 1.4.3.2), encoded by WP_040856805.1.
- L-Aspartate -> Fumarate + Ammonium in the cytosol. L-aspartase (EC 4.3.1.1), encoded by WP_083869369.1.